Ubiquinone biosynthesis in gamma proteobacterium HdN1

Genome GCA_000198515.1 (Gammaproteobacteria); 3 of 9 orthologous groups present.

- UbiA, 4-hydroxybenzoate polyprenyltransferase (COG0382; EC 2.5.1.39): HDN1F_13890 (CBL44972.1, 314 aa), HDN1F_16400 (CBL45223.1, 475 aa)
- AarF, Probable protein kinase of UbiI (COG0661): HDN1F_01830 (CBL43766.1, 428 aa), HDN1F_13950 (CBL44978.1, 464 aa), HDN1F_14230 (CBL45006.1, 555 aa), HDN1F_27700 (CBL46353.1, 422 aa), HDN1F_27750 (CBL46358.1, 444 aa), HDN1F_34810 (CBL47064.1, 425 aa)
- UbiG, 2-polyprenyl-6-hydroxyphenol methylase (COG2227; EC 2.1.1.222): HDN1F_13880 (CBL44971.1, 245 aa), HDN1F_24360 (CBL46019.1, 253 aa), HDN1F_26590 (CBL46242.1, 414 aa), HDN1F_36470 (CBL47230.1, 347 aa)
Not found in this genome: UbiC (COG3161), UbiD (COG0043), UbiX (COG0163), UbiH (COG0654), COQ7 (COG2941), COQ4 (COG5031)
